# Coenzyme metabolism > iron-sulfur cluster assembly machinery > plastid-to-cytosol iron-sulfur cluster transfer > transfer factor (NEET)

Organism: Triticum dicoccoides
Source: MapMan bin assignment (PLAZA 5.0)

Genes assigned to this bin (2):
- LOC119311132 (CDGSH iron-sulfur domain-containing protein NEET-like)
- TRIDC5AG045000

Identifier: 7.11.4.1
Parent bin: Coenzyme metabolism > iron-sulfur cluster assembly machinery > plastid-to-cytosol iron-sulfur cluster transfer
